Organism: Corynebacterium bovis. Proteins placed by automatic annotation (unreviewed entries).

Member: pyridoxal 5'-phosphate synthase (glutamine hydrolyzing) (EC 4.3.3.6). Genes: pdxS (CXF42_01195, A0A426Q795)
  aldehydo-D-ribose 5-phosphate + D-glyceraldehyde 3-phosphate + L-glutamine = pyridoxal 5'-phosphate + L-glutamate + phosphate + 3 H2O + H(+) [RHEA:31507]
Member: pyridoxal 5'-phosphate synthase (glutamine hydrolyzing) (EC 4.3.3.6); glutaminase (EC 3.5.1.2). Genes: pdxT (CXF42_01185, A0A426Q6X2)
  aldehydo-D-ribose 5-phosphate + D-glyceraldehyde 3-phosphate + L-glutamine = pyridoxal 5'-phosphate + L-glutamate + phosphate + 3 H2O + H(+) [RHEA:31507]
  L-glutamine + H2O = L-glutamate + NH4(+) [RHEA:15889]

Pathway: pyridoxal 5'-phosphate biosynthesis (cofactor biosynthesis) in Corynebacterium bovis.
